Organism: Durio zibethinus
Source: MapMan bin assignment (PLAZA 5.0)

Genes assigned to this bin (2):
- Duzib128G0418
- Duzib093G0142

MapMan bin: Coenzyme metabolism > chlorophyll metabolism > chlorophyll biosynthesis > magnesium-chelatase complex > component CHLH
Identifier: 7.13.1.1.2
Parent bin: Coenzyme metabolism > chlorophyll metabolism > chlorophyll biosynthesis > magnesium-chelatase complex
